pyrimidine deoxyribonucleosides salvage

Organism: Quercus lobata
Source: ValleyoakCyc enzyme list, placed on PMN pathways by enzyme name (computationally predicted pathway/genome database)

Identifier: PWY-7199
Pathway class: Pyrimidine Nucleotide Salvage
Part of: superpathway of pyrimidine deoxyribonucleoside salvage
Linked pathways: dTMP -> pyrimidine deoxyribonucleotide phosphorylation; dCMP -> pyrimidine deoxyribonucleotide phosphorylation
Evidence in the reference record: computational

Summary (from the reference record of this pathway):
General Background Deoxyribonucleotides are synthesised de novo at the diphosphate level through reduction of the 2’-hydroxyl group of the corresponding ribonucleotides (see pyrimidine deoxyribonucleotides de novo biosynthesis I). This reduction is mediated by the key enzyme ribonucleoside-diphosphate reductase. The de novo synthesis of ribonucleotides is very expensive, and organisms have adapted to salvage potential precursors from their environment. Since nucleotides can not be imported into the cell due to the negative charge of the phosphate groups, salvage is limited to free bases and nucleosides. Salvage is very important for many types of organisms and cells. It has been shown that in quiescent or terminally differentiated mammalian cells, resting in the G0 phase, ribonucleotide reductase is not produced due to a block during transcription and the cells rely on salvage for deoxyribonucleotides for DNA repair [PMID 3044582, 1696835]. Similarly, the salvage pathway is the sole provider of deoxyribonucleotides to be used in DNA repair or mitochondrial DNA replication in G1 cells. Studies with the plant Arabidopsis thaliana showed that uracil salvage is necessary for early development [PMID 19563437] and that uridine salvage plays a crucial role in photoassimilate allocation and partioning [PMID 21828290]. The deoxyribonucleosides enter through the cell membrane by facilitated diffusion via a low affinity, high capacity, non-concentrative nucleoside carrier protein with a wide specificity, possessed by almost all animal cells [PMID 3048401]. The next step in the salvage pathway is the phosphorylation of the nucleosides to monophosphates. Once phosphorylation occurs, the nucleotides are trapped intracellularly due to their negative charge. About This Pathway Deoxyribonucleoside kinases salvage deoxyribonucleosides by phosphorylating them at the 5' position. The key enzymes in the salvage of pyrimidine deoxyribonucleosides are thymidine kinase (EC 2.7.1.21) (which also phosphorylates deoxyuridine) and deoxycytidine kinase (EC 2.7.1.74). This salvage pathway is well characterized in bacteria [PMID 402352], mammals [PMID 7494863], and plants [PMID 22897443]. Mammalian cells contain both of these kinases. In humans deoxycytidine kinase is encoded by the DCK gene, while two isozymes, encoded by TK1 and TK2, catalyze thymidine kinase activity [PMID 6281270, 8380161]. Arabidopsis thaliana posseses two thymidine kinase genes (TK1a and TK1b), and a broad substrate range deoxynucleoside kinase encoded by a single DNK gene that can phosphorylate both 2'-deoxyuridine and 2'-deoxycytidine [PMID 22897443]. Most eubacteria also employ this salvage pathway. However, some organisms, including Escherichia coli and Salmonella enterica enterica serovar Typhi, lack the enzyme that phosphorylates deoxycytidine. The yeast Saccharomyces cerevisiae does not have any deoxyribonucleoside kinases, and thus does not possess this pathway. In addition to these two kinases, the pathway also shows how 2'-deoxycytidine can be salvaged for the synthesis of deoxythymidine nucleotides. This is enabled by deamination to 2'-deoxyuridine, followed by phosphorylation by thymidine kinase to form dUMP. The latter can be converted directly to dTMP by the action of thymidylate synthase (EC 2.1.1.45).

Reactions in order:
1. H+ + H2O + 2'-deoxycytidine => 2'-deoxyuridine + ammonium (EC 3.5.4.5; CYTIDEAM-RXN)
   enzyme: deoxycytidine deaminase, encoded by QL02P062866
2. 2'-deoxyuridine + ATP => H+ + dUMP + ADP (EC 2.7.1.145, 2.7.1.21; DURIDKI-RXN)
   no enzyme is linked to this step in the database
3. a 5,10-methylenetetrahydrofolate + dUMP => dTMP + a 7,8-dihydrofolate (EC 2.1.1.45; THYMIDYLATESYN-RXN)
   enzyme: thymidylate synthase, encoded by QL02P009412, QL02P009415, QL11P044277
4. thymidine + ATP => H+ + dTMP + ADP (EC 2.7.1.145, 2.7.1.21; THYKI-RXN)
   enzyme: thymidine kinase, encoded by QL05P052958, QL05P068673, QL05P069039, QL01P009327, QL08P028790, QL09P043121, QL02P037368, QL11P051233, QL03P056647, QL03P056673, QL03P056739, QL03P056805, QL03P057389
5. 2'-deoxycytidine + a nucleoside triphosphate => dCMP + a nucleoside diphosphate + H+ (EC 2.7.1.74; DEOXYCYTIDINE-KINASE-RXN)
   enzyme: 2'-deoxycytidine kinase, encoded by QL09P004950
   follows step 1

Genes (18): QL02P062866, QL02P009412, QL02P009415, QL11P044277, QL05P052958, QL05P068673, QL05P069039, QL01P009327, TK1A, QL09P043121, QL02P037368, QL11P051233, QL03P056647, QL03P056673, QL03P056739, QL03P056805, QL03P057389, DNK
